One subsystem of EMBL GEMs Xanthomonas citri pv vignicola CFBP7111, a genome-scale metabolic model of Xanthomonas citri pv vignicola CFBP7111: 3 reactions and 3 genes.
The model file names no subsystems; reactions are grouped by the subsystem or pathway that their identifiers have in BiGG, VMH, KEGG or MetaCyc, so a group may be only a fragment of its pathway.

1. Betaine-aldehyde dehydrogenase, EC 1.2.1.8
   Betaine aldehyde + H2O + NAD+ -> Glycine betaine + 2 H+ + NADH  (cytosol)
   Genes: WP_089113015.1 or WP_089113090.1

2. L-cysteine, EC 4.2.1.22
   Hydrogen sulfide + L-Serine -> L-Cysteine + H2O  (cytosol)
   Genes: WP_089111656.1

3. Dihydrolipoamide dehydrogenase
   NAD+ + Dihydrolipoyl carrier protein LarG -> H+ + NADH + Lipoyl carrier protein LarG  (cytosol)

Subsystem: Glycine, serine and threonine metabolism